D-ribose degradation in Roseovarius mucosus

Class: Carbohydrate metabolism. Proteins placed by automatic annotation (unreviewed entries).

Sub-pathway: D-ribose 5-phosphate from beta-D-ribopyranose
Step 2 of 2: ribokinase (EC 2.7.1.15). Genes: rbsK (ROSMUCSMR3_02078, A0A1V0RPP2)
  D-ribose + ATP = D-ribose 5-phosphate + ADP + H(+) [RHEA:13697]
